Pathway: Methane metabolism - Candidatus Micrarchaeum sp. A_DKE
KEGG pathway miy00680
Organism: Candidatus Micrarchaeum sp. A_DKE (Prokaryotes > Archaea > Microcaldota > Micrarchaeum)
Genes are placed on KEGG's reference pathway by orthology. The organism may not use every step.
Only part of this genome's gene assignments is listed here.
Class: Metabolism > Energy metabolism

[Reactions]
2-Phospho-D-glycerate <=> 3-Phospho-D-glycerate (R01518, EC 5.4.2.11). Catalysed by 2,3-bisphosphoglycerate-dependent phosphoglycerate mutase: Micr_00540.
Pyruvate => Phosphoenolpyruvate. ATP + Pyruvate + H2O <=> AMP + Phosphoenolpyruvate + Orthophosphate (R00199, EC 2.7.9.2). Catalysed by pyruvate, water dikinase: ppsA_2 (Micr_00805).
